Aromatic amino acid biosynthesis in Methanothrix soehngenii GP6

Genome GCF_000204415.1 (Euryarchaeota); 17 of 23 orthologous groups present.

- AroD, 3-dehydroquinate dehydratase (COG0710; EC 4.2.1.10): MCON_RS05340 (WP_052297528.1, 218 aa)
- AroE, Shikimate 5-dehydrogenase (COG0169; EC 1.1.1.25): MCON_RS13955 (WP_013720583.1, 284 aa)
- AroK, Shikimate kinase (COG0703; EC 2.7.1.71): MCON_RS01525 (WP_013718287.1, 163 aa)
- AroK2, Archaeal shikimate kinase (COG1685; EC 2.7.1.71): MCON_RS11250 (WP_013720086.1, 285 aa)
- AroA, 5-enolpyruvylshikimate-3-phosphate synthase (COG0128; EC 2.5.1.19): MCON_RS00965 (WP_013718186.1, 423 aa)
- AroC, Chorismate synthase (COG0082; EC 4.2.3.5): MCON_RS06450 (WP_013719205.1, 362 aa)
- PheA, Chorismate mutase (COG1605; EC 5.4.99.5): MCON_RS11245 (WP_013720085.1, 94 aa)
- PheA2, Prephenate dehydratase (COG0077; EC 4.2.1.51): MCON_RS11220 (WP_013720080.1, 272 aa)
- TyrA, Prephenate dehydrogenase (COG0287; EC 1.3.1.12): MCON_RS13950 (WP_013720582.1, 296 aa)
- TrpE, Anthranilate/para-aminobenzoate synthases component I (COG0147): MCON_RS05570 (WP_013719041.1, 484 aa)
- PabA, Anthranilate/para-aminobenzoate synthase component II (glutamine amidotransferase) (COG0512): MCON_RS05575 (WP_013719042.1, 193 aa)
- TrpD, Anthranilate phosphoribosyltransferase glycosyltransferase domain (COG0547; EC 2.4.2.18): MCON_RS02445 (WP_013718463.1, 379 aa), MCON_RS05560 (WP_232844349.1, 344 aa)
- TrpF, Phosphoribosylanthranilate isomerase (COG0135; EC 5.3.1.24): MCON_RS05565 (WP_013719040.1, 213 aa)
- TrpC, Indole-3-glycerol phosphate synthase (COG0134; EC 4.1.1.48): MCON_RS05580 (WP_013719043.1, 243 aa)
- TrpA, Tryptophan synthase alpha chain (COG0159; EC 4.2.1.20): MCON_RS07760 (WP_013719446.1, 258 aa)
- TrpB, Tryptophan synthase beta chain (COG0133; EC 4.2.1.20): MCON_RS07765 (WP_157863726.1, 394 aa)
- TrpB2, Predicted alternative tryptophan synthase beta-subunit (paralog of TrpB) (COG1350; EC 4.2.1.20): MCON_RS10645 (WP_013719974.1, 450 aa)
Not found in this genome: AroGA (COG2876), AroG1 (COG0722), AroG2 (COG3200), AroB (COG0337), AroQ (COG0757), AroH (COG4401)
